Organism: Linum usitatissimum
Source: PlantRegMap (part 2 of 2)
Method: promoter scan with the factor's binding motif, no further support

Genes with the motif in their promoter, continued:
Lus10022308.g, Lus10022321.g, Lus10022354.g, Lus10022384.g, Lus10022428.g, Lus10022429.g, Lus10022432.g, Lus10022441.g, Lus10022464.g, Lus10022476.g, Lus10022508.g, Lus10022517.g, Lus10022531.g, Lus10022552.g, Lus10022584.g, Lus10022587.g, Lus10022628.g, Lus10022662.g, Lus10022685.g, Lus10022693.g, Lus10022695.g, Lus10022712.g, Lus10022730.g, Lus10022756.g, Lus10022758.g,
Lus10022764.g, Lus10022780.g, Lus10022792.g, Lus10022812.g, Lus10022841.g, Lus10022849.g, Lus10022851.g, Lus10022852.g, Lus10022880.g, Lus10022892.g, Lus10022902.g, Lus10022964.g, Lus10023014.g, Lus10023064.g, Lus10023086.g, Lus10023098.g, Lus10023105.g, Lus10023110.g, Lus10023144.g, Lus10023180.g, Lus10023195.g, Lus10023196.g, Lus10023204.g, Lus10023212.g, Lus10023220.g,
Lus10023230.g, Lus10023232.g, Lus10023245.g, Lus10023272.g, Lus10023293.g, Lus10023312.g, Lus10023338.g, Lus10023339.g, Lus10023346.g, Lus10023380.g, Lus10023381.g, Lus10023383.g, Lus10023404.g, Lus10023440.g, Lus10023485.g, Lus10023489.g, Lus10023490.g, Lus10023492.g, Lus10023528.g, Lus10023539.g, Lus10023583.g, Lus10023589.g, Lus10023602.g, Lus10023615.g, Lus10023759.g,
Lus10023795.g, Lus10023805.g, Lus10023816.g, Lus10023817.g, Lus10023824.g, Lus10023827.g, Lus10023833.g, Lus10023836.g, Lus10023852.g, Lus10023856.g, Lus10023863.g, Lus10023875.g, Lus10023884.g, Lus10023885.g, Lus10023893.g, Lus10023913.g, Lus10023923.g, Lus10023927.g, Lus10023931.g, Lus10023984.g, Lus10023987.g, Lus10023993.g, Lus10023995.g, Lus10024004.g, Lus10024005.g,
Lus10024014.g, Lus10024082.g, Lus10024089.g, Lus10024103.g, Lus10024147.g, Lus10024154.g, Lus10024174.g, Lus10024227.g, Lus10024246.g, Lus10024257.g, Lus10024268.g, Lus10024272.g, Lus10024290.g, Lus10024318.g, Lus10024359.g, Lus10024362.g, Lus10024378.g, Lus10024380.g, Lus10024424.g, Lus10024438.g, Lus10024451.g, Lus10024499.g, Lus10024532.g, Lus10024543.g, Lus10024557.g,
Lus10024568.g, Lus10024573.g, Lus10024589.g, Lus10024629.g, Lus10024630.g, Lus10024651.g, Lus10024658.g, Lus10024670.g, Lus10024671.g, Lus10024672.g, Lus10024676.g, Lus10024678.g, Lus10024679.g, Lus10024718.g, Lus10024728.g, Lus10024772.g, Lus10024785.g, Lus10024790.g, Lus10024791.g, Lus10024812.g, Lus10024818.g, Lus10024850.g, Lus10024881.g, Lus10024883.g, Lus10024894.g,
Lus10024908.g, Lus10024935.g, Lus10024937.g, Lus10024943.g, Lus10024944.g, Lus10024945.g, Lus10024970.g, Lus10024989.g, Lus10025021.g, Lus10025023.g, Lus10025044.g, Lus10025049.g, Lus10025053.g, Lus10025059.g, Lus10025106.g, Lus10025118.g, Lus10025137.g, Lus10025151.g, Lus10025173.g, Lus10025217.g, Lus10025221.g, Lus10025231.g, Lus10025254.g, Lus10025270.g, Lus10025280.g,
Lus10025322.g, Lus10025340.g, Lus10025345.g, Lus10025365.g, Lus10025379.g, Lus10025419.g, Lus10025428.g, Lus10025468.g, Lus10025502.g, Lus10025503.g, Lus10025513.g, Lus10025552.g, Lus10025560.g, Lus10025561.g, Lus10025587.g, Lus10025591.g, Lus10025596.g, Lus10025601.g, Lus10025605.g, Lus10025640.g, Lus10025660.g, Lus10025673.g, Lus10025692.g, Lus10025713.g, Lus10025721.g,
Lus10025759.g, Lus10025778.g, Lus10025811.g, Lus10025850.g, Lus10025857.g, Lus10025868.g, Lus10025897.g, Lus10025945.g, Lus10025953.g, Lus10025954.g, Lus10025961.g, Lus10025994.g, Lus10026015.g, Lus10026016.g, Lus10026052.g, Lus10026053.g, Lus10026062.g, Lus10026080.g, Lus10026142.g, Lus10026162.g, Lus10026169.g, Lus10026182.g, Lus10026197.g, Lus10026236.g, Lus10026242.g,
Lus10026248.g, Lus10026252.g, Lus10026275.g, Lus10026298.g, Lus10026310.g, Lus10026340.g, Lus10026347.g, Lus10026363.g, Lus10026384.g, Lus10026385.g, Lus10026404.g, Lus10026406.g, Lus10026408.g, Lus10026452.g, Lus10026453.g, Lus10026476.g, Lus10026501.g, Lus10026526.g, Lus10026549.g, Lus10026595.g, Lus10026623.g, Lus10026626.g, Lus10026635.g, Lus10026636.g, Lus10026638.g,
Lus10026639.g, Lus10026643.g, Lus10026655.g, Lus10026661.g, Lus10026684.g, Lus10026707.g, Lus10026720.g, Lus10026734.g, Lus10026766.g, Lus10026773.g, Lus10026782.g, Lus10026803.g, Lus10026807.g, Lus10026845.g, Lus10026861.g, Lus10026875.g, Lus10026879.g, Lus10026897.g, Lus10026911.g, Lus10026941.g, Lus10026980.g, Lus10026984.g, Lus10026998.g, Lus10027004.g, Lus10027016.g,
Lus10027030.g, Lus10027047.g, Lus10027049.g, Lus10027052.g, Lus10027075.g, Lus10027091.g, Lus10027098.g, Lus10027110.g, Lus10027162.g, Lus10027164.g, Lus10027187.g, Lus10027188.g, Lus10027200.g, Lus10027224.g, Lus10027239.g, Lus10027244.g, Lus10027248.g, Lus10027249.g, Lus10027257.g, Lus10027374.g, Lus10027376.g, Lus10027378.g, Lus10027380.g, Lus10027384.g, Lus10027397.g,
Lus10027404.g, Lus10027407.g, Lus10027408.g, Lus10027431.g, Lus10027440.g, Lus10027458.g, Lus10027482.g, Lus10027498.g, Lus10027501.g, Lus10027514.g, Lus10027540.g, Lus10027562.g, Lus10027570.g, Lus10027583.g, Lus10027596.g, Lus10027604.g, Lus10027614.g, Lus10027640.g, Lus10027649.g, Lus10027693.g, Lus10027715.g, Lus10027716.g, Lus10027732.g, Lus10027744.g, Lus10027791.g,
Lus10027845.g, Lus10027874.g, Lus10027884.g, Lus10027892.g, Lus10027939.g, Lus10027949.g, Lus10027963.g, Lus10027965.g, Lus10027998.g, Lus10028039.g, Lus10028047.g, Lus10028079.g, Lus10028103.g, Lus10028109.g, Lus10028112.g, Lus10028141.g, Lus10028170.g, Lus10028179.g, Lus10028180.g, Lus10028200.g, Lus10028223.g, Lus10028252.g, Lus10028271.g, Lus10028275.g, Lus10028290.g,
Lus10028308.g, Lus10028349.g, Lus10028351.g, Lus10028372.g, Lus10028377.g, Lus10028379.g, Lus10028380.g, Lus10028395.g, Lus10028427.g, Lus10028466.g, Lus10028482.g, Lus10028491.g, Lus10028519.g, Lus10028578.g, Lus10028610.g, Lus10028619.g, Lus10028624.g, Lus10028638.g, Lus10028639.g, Lus10028648.g, Lus10028649.g, Lus10028668.g, Lus10028709.g, Lus10028764.g, Lus10028788.g,
Lus10028795.g, Lus10028797.g, Lus10028805.g, Lus10028833.g, Lus10028840.g, Lus10028857.g, Lus10028861.g, Lus10028866.g, Lus10028868.g, Lus10028879.g, Lus10028881.g, Lus10028882.g, Lus10028896.g, Lus10028955.g, Lus10028998.g, Lus10029010.g, Lus10029011.g, Lus10029044.g, Lus10029107.g, Lus10029117.g, Lus10029119.g, Lus10029135.g, Lus10029154.g, Lus10029165.g, Lus10029171.g,
Lus10029195.g, Lus10029197.g, Lus10029202.g, Lus10029222.g, Lus10029230.g, Lus10029248.g, Lus10029256.g, Lus10029285.g, Lus10029293.g, Lus10029316.g, Lus10029341.g, Lus10029349.g, Lus10029356.g, Lus10029371.g, Lus10029387.g, Lus10029389.g, Lus10029416.g, Lus10029462.g, Lus10029464.g, Lus10029467.g, Lus10029478.g, Lus10029482.g, Lus10029534.g, Lus10029536.g, Lus10029554.g,
Lus10029563.g, Lus10029564.g, Lus10029614.g, Lus10029647.g, Lus10029695.g, Lus10029696.g, Lus10029774.g, Lus10029859.g, Lus10029866.g, Lus10029924.g, Lus10029929.g, Lus10029934.g, Lus10029942.g, Lus10029995.g, Lus10030030.g, Lus10030038.g, Lus10030046.g, Lus10030048.g, Lus10030077.g, Lus10030087.g, Lus10030093.g, Lus10030117.g, Lus10030150.g, Lus10030182.g, Lus10030216.g,
Lus10030227.g, Lus10030234.g, Lus10030238.g, Lus10030256.g, Lus10030257.g, Lus10030279.g, Lus10030307.g, Lus10030326.g, Lus10030334.g, Lus10030354.g, Lus10030358.g, Lus10030380.g, Lus10030397.g, Lus10030411.g, Lus10030429.g, Lus10030469.g, Lus10030488.g, Lus10030505.g, Lus10030517.g, Lus10030529.g, Lus10030551.g, Lus10030573.g, Lus10030574.g, Lus10030588.g, Lus10030636.g,
Lus10030637.g, Lus10030647.g, Lus10030660.g, Lus10030671.g, Lus10030674.g, Lus10030728.g, Lus10030743.g, Lus10030788.g, Lus10030806.g, Lus10030839.g, Lus10030849.g, Lus10030850.g, Lus10030851.g, Lus10030868.g, Lus10030902.g, Lus10030922.g, Lus10030928.g, Lus10030964.g, Lus10030983.g, Lus10030990.g, Lus10030997.g, Lus10031017.g, Lus10031027.g, Lus10031032.g, Lus10031043.g,
Lus10031050.g, Lus10031053.g, Lus10031073.g, Lus10031091.g, Lus10031098.g, Lus10031111.g, Lus10031112.g, Lus10031114.g, Lus10031116.g, Lus10031120.g, Lus10031139.g, Lus10031140.g, Lus10031141.g, Lus10031151.g, Lus10031157.g, Lus10031178.g, Lus10031224.g, Lus10031231.g, Lus10031234.g, Lus10031240.g, Lus10031274.g, Lus10031281.g, Lus10031285.g, Lus10031294.g, Lus10031301.g,
Lus10031302.g, Lus10031307.g, Lus10031326.g, Lus10031332.g, Lus10031333.g, Lus10031357.g, Lus10031358.g, Lus10031365.g, Lus10031410.g, Lus10031422.g, Lus10031423.g, Lus10031434.g, Lus10031445.g, Lus10031449.g, Lus10031461.g, Lus10031507.g, Lus10031508.g, Lus10031518.g, Lus10031521.g, Lus10031531.g, Lus10031532.g, Lus10031547.g, Lus10031556.g, Lus10031558.g, Lus10031564.g,
Lus10031619.g, Lus10031635.g, Lus10031638.g, Lus10031656.g, Lus10031669.g, Lus10031696.g, Lus10031716.g, Lus10031719.g, Lus10031727.g, Lus10031745.g, Lus10031786.g, Lus10031795.g, Lus10031837.g, Lus10031868.g, Lus10031871.g, Lus10031872.g, Lus10031895.g, Lus10031900.g, Lus10031925.g, Lus10031933.g, Lus10031946.g, Lus10031971.g, Lus10031983.g, Lus10031985.g, Lus10032043.g,
Lus10032071.g, Lus10032072.g, Lus10032096.g, Lus10032108.g, Lus10032118.g, Lus10032148.g, Lus10032163.g, Lus10032198.g, Lus10032220.g, Lus10032250.g, Lus10032259.g, Lus10032260.g, Lus10032268.g, Lus10032283.g, Lus10032303.g, Lus10032308.g, Lus10032324.g, Lus10032333.g, Lus10032340.g, Lus10032359.g, Lus10032367.g, Lus10032415.g, Lus10032448.g, Lus10032450.g, Lus10032492.g,
Lus10032509.g, Lus10032535.g, Lus10032607.g, Lus10032626.g, Lus10032671.g, Lus10032680.g, Lus10032685.g, Lus10032687.g, Lus10032702.g, Lus10032720.g, Lus10032721.g, Lus10032737.g, Lus10032742.g, Lus10032749.g, Lus10032750.g, Lus10032759.g, Lus10032761.g, Lus10032769.g, Lus10032770.g, Lus10032783.g, Lus10032786.g, Lus10032787.g, Lus10032796.g, Lus10032800.g, Lus10032820.g,
Lus10032862.g, Lus10032873.g, Lus10032880.g, Lus10032883.g, Lus10032898.g, Lus10032911.g, Lus10032956.g, Lus10032981.g, Lus10033016.g, Lus10033020.g, Lus10033051.g, Lus10033087.g, Lus10033106.g, Lus10033115.g, Lus10033160.g, Lus10033215.g, Lus10033216.g, Lus10033223.g, Lus10033233.g, Lus10033244.g, Lus10033247.g, Lus10033285.g, Lus10033289.g, Lus10033306.g, Lus10033313.g,
Lus10033327.g, Lus10033334.g, Lus10033350.g, Lus10033356.g, Lus10033400.g, Lus10033405.g, Lus10033408.g, Lus10033424.g, Lus10033427.g, Lus10033479.g, Lus10033480.g, Lus10033494.g, Lus10033495.g, Lus10033498.g, Lus10033504.g, Lus10033516.g, Lus10033535.g, Lus10033555.g, Lus10033567.g, Lus10033574.g, Lus10033578.g, Lus10033588.g, Lus10033589.g, Lus10033599.g, Lus10033614.g,
Lus10033616.g, Lus10033642.g, Lus10033667.g, Lus10033691.g, Lus10033693.g, Lus10033695.g, Lus10033696.g, Lus10033705.g, Lus10033716.g, Lus10033749.g, Lus10033756.g, Lus10033789.g, Lus10033794.g, Lus10033795.g, Lus10033835.g, Lus10033879.g, Lus10033902.g, Lus10033905.g, Lus10033922.g, Lus10033926.g, Lus10033967.g, Lus10033971.g, Lus10033972.g, Lus10034002.g, Lus10034004.g,
Lus10034013.g, Lus10034073.g, Lus10034153.g, Lus10034175.g, Lus10034202.g, Lus10034206.g, Lus10034209.g, Lus10034238.g, Lus10034252.g, Lus10034253.g, Lus10034278.g, Lus10034289.g, Lus10034326.g, Lus10034342.g, Lus10034343.g, Lus10034352.g, Lus10034356.g, Lus10034374.g, Lus10034402.g, Lus10034447.g, Lus10034449.g, Lus10034462.g, Lus10034465.g, Lus10034477.g, Lus10034481.g,
Lus10034495.g, Lus10034518.g, Lus10034542.g, Lus10034606.g, Lus10034639.g, Lus10034688.g, Lus10034771.g, Lus10034791.g, Lus10034794.g, Lus10034798.g, Lus10034811.g, Lus10034812.g, Lus10034849.g, Lus10034890.g, Lus10034901.g, Lus10034906.g, Lus10034912.g, Lus10034920.g, Lus10034925.g, Lus10034932.g, Lus10034933.g, Lus10034945.g, Lus10034950.g, Lus10034989.g, Lus10035004.g,
Lus10035023.g, Lus10035027.g, Lus10035028.g, Lus10035077.g, Lus10035078.g, Lus10035091.g, Lus10035095.g, Lus10035103.g, Lus10035108.g, Lus10035132.g, Lus10035147.g, Lus10035169.g, Lus10035178.g, Lus10035205.g, Lus10035265.g, Lus10035281.g, Lus10035292.g, Lus10035302.g, Lus10035315.g, Lus10035337.g, Lus10035390.g, Lus10035400.g, Lus10035413.g, Lus10035417.g, Lus10035422.g,
Lus10035452.g, Lus10035485.g, Lus10035525.g, Lus10035535.g, Lus10035571.g, Lus10035572.g, Lus10035586.g, Lus10035599.g, Lus10035615.g, Lus10035644.g, Lus10035699.g, Lus10035736.g, Lus10035753.g, Lus10035763.g, Lus10035803.g, Lus10035804.g, Lus10035829.g, Lus10035847.g, Lus10035859.g, Lus10035881.g, Lus10035891.g, Lus10035900.g, Lus10035906.g, Lus10035966.g, Lus10035980.g,
Lus10036007.g, Lus10036008.g, Lus10036015.g, Lus10036079.g, Lus10036083.g, Lus10036110.g, Lus10036144.g, Lus10036156.g, Lus10036249.g, Lus10036257.g, Lus10036267.g, Lus10036268.g, Lus10036288.g, Lus10036314.g, Lus10036322.g, Lus10036328.g, Lus10036334.g, Lus10036343.g, Lus10036353.g, Lus10036375.g, Lus10036377.g, Lus10036386.g, Lus10036414.g, Lus10036415.g, Lus10036420.g,
Lus10036438.g, Lus10036452.g, Lus10036463.g, Lus10036467.g, Lus10036470.g, Lus10036478.g, Lus10036503.g, Lus10036570.g, Lus10036583.g, Lus10036584.g, Lus10036587.g, Lus10036628.g, Lus10036633.g, Lus10036634.g, Lus10036637.g, Lus10036642.g, Lus10036653.g, Lus10036661.g, Lus10036693.g, Lus10036766.g, Lus10036767.g, Lus10036780.g, Lus10036785.g, Lus10036794.g, Lus10036817.g,
Lus10036830.g, Lus10036832.g, Lus10036838.g, Lus10036841.g, Lus10036855.g, Lus10036861.g, Lus10036877.g, Lus10036905.g, Lus10036942.g, Lus10036958.g, Lus10036959.g, Lus10036963.g, Lus10036976.g, Lus10036989.g, Lus10036991.g, Lus10037034.g, Lus10037046.g, Lus10037085.g, Lus10037092.g, Lus10037106.g, Lus10037136.g, Lus10037156.g, Lus10037163.g, Lus10037182.g, Lus10037199.g,
Lus10037218.g, Lus10037226.g, Lus10037282.g, Lus10037291.g, Lus10037302.g, Lus10037338.g, Lus10037370.g, Lus10037412.g, Lus10037427.g, Lus10037440.g, Lus10037452.g, Lus10037471.g, Lus10037474.g, Lus10037482.g, Lus10037488.g, Lus10037500.g, Lus10037512.g, Lus10037560.g, Lus10037566.g, Lus10037611.g, Lus10037631.g, Lus10037633.g, Lus10037638.g, Lus10037646.g, Lus10037648.g,
Lus10037684.g, Lus10037689.g, Lus10037695.g, Lus10037708.g, Lus10037719.g, Lus10037761.g, Lus10037786.g, Lus10037830.g, Lus10037863.g, Lus10037864.g, Lus10037867.g, Lus10037870.g, Lus10037916.g, Lus10037942.g, Lus10037965.g, Lus10037976.g, Lus10038000.g, Lus10038006.g, Lus10038010.g, Lus10038023.g, Lus10038026.g, Lus10038054.g, Lus10038073.g, Lus10038078.g, Lus10038088.g,
Lus10038095.g, Lus10038103.g, Lus10038119.g, Lus10038124.g, Lus10038125.g, Lus10038135.g, Lus10038155.g, Lus10038178.g, Lus10038184.g, Lus10038200.g, Lus10038224.g, Lus10038228.g, Lus10038245.g, Lus10038269.g, Lus10038298.g, Lus10038307.g, Lus10038320.g, Lus10038366.g, Lus10038371.g, Lus10038372.g, Lus10038390.g, Lus10038395.g, Lus10038430.g, Lus10038445.g, Lus10038460.g,
Lus10038526.g, Lus10038575.g, Lus10038608.g, Lus10038619.g, Lus10038658.g, Lus10038667.g, Lus10038671.g, Lus10038674.g, Lus10038689.g, Lus10038709.g, Lus10038719.g, Lus10038721.g, Lus10038737.g, Lus10038742.g, Lus10038813.g, Lus10038825.g, Lus10038827.g, Lus10038831.g, Lus10038833.g, Lus10038847.g, Lus10038860.g, Lus10038865.g, Lus10038877.g, Lus10038915.g, Lus10038935.g,
Lus10038937.g, Lus10038940.g, Lus10038953.g, Lus10038956.g, Lus10038966.g, Lus10039002.g, Lus10039013.g, Lus10039021.g, Lus10039025.g, Lus10039030.g, Lus10039033.g, Lus10039078.g, Lus10039094.g, Lus10039114.g, Lus10039116.g, Lus10039133.g, Lus10039138.g, Lus10039144.g, Lus10039166.g, Lus10039170.g, Lus10039223.g, Lus10039236.g, Lus10039244.g, Lus10039261.g, Lus10039271.g,
Lus10039277.g, Lus10039301.g, Lus10039303.g, Lus10039308.g, Lus10039312.g, Lus10039313.g, Lus10039323.g, Lus10039335.g, Lus10039336.g, Lus10039343.g, Lus10039363.g, Lus10039374.g, Lus10039382.g, Lus10039416.g, Lus10039420.g, Lus10039439.g, Lus10039454.g, Lus10039518.g, Lus10039529.g, Lus10039531.g, Lus10039533.g, Lus10039547.g, Lus10039555.g, Lus10039608.g, Lus10039628.g,
Lus10039670.g, Lus10039696.g, Lus10039713.g, Lus10039736.g, Lus10039737.g, Lus10039764.g, Lus10039769.g, Lus10039776.g, Lus10039826.g, Lus10039829.g, Lus10039835.g, Lus10039839.g, Lus10039845.g, Lus10039869.g, Lus10039890.g, Lus10039904.g, Lus10039907.g, Lus10039930.g, Lus10039955.g, Lus10039987.g, Lus10039996.g, Lus10039998.g, Lus10040018.g, Lus10040022.g, Lus10040039.g,
Lus10040076.g, Lus10040083.g, Lus10040120.g, Lus10040123.g, Lus10040130.g, Lus10040139.g, Lus10040241.g, Lus10040262.g, Lus10040281.g, Lus10040285.g, Lus10040294.g, Lus10040384.g, Lus10040409.g, Lus10040412.g, Lus10040428.g, Lus10040439.g, Lus10040455.g, Lus10040458.g, Lus10040460.g, Lus10040472.g, Lus10040480.g, Lus10040481.g, Lus10040482.g, Lus10040487.g, Lus10040549.g,
Lus10040607.g, Lus10040617.g, Lus10040619.g, Lus10040641.g, Lus10040709.g, Lus10040716.g, Lus10040726.g, Lus10040767.g, Lus10040781.g, Lus10040785.g, Lus10040797.g, Lus10040798.g, Lus10040821.g, Lus10040840.g, Lus10040848.g, Lus10040863.g, Lus10040889.g, Lus10040894.g, Lus10040911.g, Lus10040952.g, Lus10040964.g, Lus10040982.g, Lus10040988.g, Lus10041020.g, Lus10041036.g,
Lus10041042.g, Lus10041054.g, Lus10041066.g, Lus10041097.g, Lus10041105.g, Lus10041107.g, Lus10041124.g, Lus10041126.g, Lus10041147.g, Lus10041188.g, Lus10041190.g, Lus10041219.g, Lus10041225.g, Lus10041246.g, Lus10041249.g, Lus10041254.g, Lus10041267.g, Lus10041284.g, Lus10041290.g, Lus10041301.g, Lus10041364.g, Lus10041365.g, Lus10041381.g, Lus10041406.g, Lus10041417.g,
Lus10041418.g, Lus10041466.g, Lus10041470.g, Lus10041481.g, Lus10041498.g, Lus10041508.g, Lus10041537.g, Lus10041543.g, Lus10041627.g, Lus10041630.g, Lus10041652.g, Lus10041655.g, Lus10041677.g, Lus10041717.g, Lus10041822.g, Lus10041865.g, Lus10041877.g, Lus10041881.g, Lus10041890.g, Lus10041956.g, Lus10041967.g, Lus10041997.g, Lus10042035.g, Lus10042049.g, Lus10042059.g,
Lus10042067.g, Lus10042088.g, Lus10042098.g, Lus10042154.g, Lus10042164.g, Lus10042195.g, Lus10042199.g, Lus10042203.g, Lus10042209.g, Lus10042215.g, Lus10042228.g, Lus10042243.g, Lus10042256.g, Lus10042269.g, Lus10042275.g, Lus10042295.g, Lus10042301.g, Lus10042315.g, Lus10042322.g, Lus10042355.g, Lus10042360.g, Lus10042369.g, Lus10042426.g, Lus10042428.g, Lus10042466.g,
Lus10042484.g, Lus10042505.g, Lus10042517.g, Lus10042542.g, Lus10042571.g, Lus10042601.g, Lus10042604.g, Lus10042618.g, Lus10042621.g, Lus10042633.g, Lus10042635.g, Lus10042692.g, Lus10042693.g, Lus10042724.g, Lus10042740.g, Lus10042749.g, Lus10042762.g, Lus10042772.g, Lus10042773.g, Lus10042801.g, Lus10042813.g, Lus10042817.g, Lus10042819.g, Lus10042837.g, Lus10042856.g,
Lus10042873.g, Lus10042874.g, Lus10042886.g, Lus10042908.g, Lus10042930.g, Lus10043026.g, Lus10043047.g, Lus10043062.g, Lus10043083.g, Lus10043084.g, Lus10043104.g, Lus10043128.g, Lus10043132.g, Lus10043134.g, Lus10043142.g, Lus10043149.g, Lus10043164.g, Lus10043165.g, Lus10043177.g, Lus10043216.g, Lus10043243.g, Lus10043266.g, Lus10043274.g, Lus10043295.g, Lus10043303.g,
Lus10043307.g, Lus10043308.g, Lus10043317.g, Lus10043321.g, Lus10043353.g, Lus10043383.g, Lus10043386.g, Lus10043397.g, Lus10043410.g, Lus10043445.g, Lus10043450.g, Lus10043475.g, Lus10043480.g, Lus10043483.g

Regulon: Lus10005242.g targets
